Zfp658
Organism: Rattus norvegicus (translated from human by orthology)
Evidence: text mining, prediction, high-throughput screens or automatic expansion of pathway diagrams; not curated as such by hand
Identifier: M0RCK0

Text-mined or predicted regulation:
Transcription factors without a cited paper, each regulates transcription of Zfp658: A0A8I5ZMQ8, Foxa1 [ENCODE-distal, PAZAR, DoRothEA confidence D]; A6IXY6, A6JIQ4, A6K7B1, A6KID6, Bhlhe40, Cebpb, Ep300, Fosl2, Hnf4a, Hnf4g, Jund, Maff, Rxra, Sp1, Taf1, Tbp, Usf2 [ENCODE-distal]; Fos, Foxp1, Gata2, Gata3, Spi1, Tal1, Tfap2c, Zfp263 [PAZAR, DoRothEA confidence D]; Nrif1 [ReMap, DoRothEA confidence D]